N-acetylneuraminate metabolism in Thinocorus orbignyianus

Class: Amino-sugar metabolism. Proteins placed by automatic annotation (unreviewed entries).

Member: N-acylneuraminate cytidylyltransferase (EC 2.7.7.43). Genes: Cmas (THIORB_R13934, A0A7L1XK21)
  an N-acylneuraminate + CTP = a CMP-N-acyl-beta-neuraminate + diphosphate [RHEA:11344]
